One subsystem of EMBL GEMs Flavobacterium terrae DSM 18829, a genome-scale metabolic model of Flavobacterium terrae DSM 18829: 7 reactions and 4 genes.
The model file names no subsystems; reactions are grouped by the subsystem or pathway that their identifiers have in BiGG, VMH, KEGG or MetaCyc, so a group may be only a fragment of its pathway.

reaction | equation | compartment | EC | gene rule | PMID
4 Hydroxyphenylpyruvateoxygen oxidoreductase | 3-(4-Hydroxyphenyl)pyruvate + O2 -> CO2 + Homogentisate | cytosol | 1.13.11.27 | WP_073308407.1 | -
Homogentisateoxygen 1 2 oxidoreductase  decyclizing | O2 + Homogentisate -> H+ + 4 Maleylacetoacetate | cytosol | 1.13.11.5 | WP_073308403.1 | -
Maleylacetoacetate isomerase | 4 Maleylacetoacetate -> 4 Fumarylacetoacetate | cytosol | 5.2.1.2 | - | -
Fumarylacetoacetase | H2O + 4 Fumarylacetoacetate -> Acetoacetate + Fumarate + H+ | cytosol | 3.7.1.2 | WP_073311349.1 | -
5 carboxymethyl 2 hydroxymuconate delta isomerase | 5-Carboxymethyl-2-hydroxymuconate -> 5-Carboxy-2-oxohept-3-enedioate | cytosol | 5.3.3.10 | - | -
2-hydroxyhepta-2,4-diene-1,7-dioate isomerase | 2-Hydroxyhepta-2-4-dienedioate <-> 2-Oxohept-3-ene-1,7-dioate | cytosol | - | WP_073310599.1 | -
2-oxo-hept-3-ene-1,7-dioate hydratase | H2O + 2-Oxohept-3-ene-1,7-dioate -> 2,4-Dihydroxyhept-2-enedioate | cytosol | 4.2.1.- | - | -

Genes: WP_073308407.1, WP_073311349.1, WP_073308403.1, WP_073310599.1

Subsystem: Tyrosine metabolism